Pathway: Nucleotide excision repair - Candidatus Hepatoplasma scabrum
KEGG pathway hsg03420
Organism: Candidatus Hepatoplasma scabrum (Prokaryotes > Bacteria > Mycoplasmatota > Hepatoplasma)
Projected from a reference pathway through KEGG orthologs, so not all of it need apply to this organism.
Class: Genetic Information Processing > Replication and repair

Genes
uvrA (HPPSJP_4690): UvrABC system protein A [K03701]
uvrB (HPPSJP_4720): UvrABC system protein B [K03702]
uvrC (HPPSJP_1470): UvrABC system protein C [K03703]
pcrA (HPPSJP_0570): DNA helicase [K03657; EC 5.6.2.4]
ligA (HPPSJP_5080): DNA ligase [K01972; EC 6.5.1.2]
